Taurine biosynthesis in Mytilus coruscus

Class: Organosulfur biosynthesis. Proteins placed by automatic annotation (unreviewed entries).

Sub-pathway: hypotaurine from L-cysteine
Step 1 of 2: cysteine dioxygenase (EC 1.13.11.20). Genes: MCOR_47981 (A0A6J8E5A8)
  L-cysteine + O2 = 3-sulfino-L-alanine + H(+) [RHEA:20441]
